DNA replication in Bradyrhizobium macuxiense

Class: Genetic information processing. Proteins placed by automatic annotation (unreviewed entries).

Member: ribonucleoside-diphosphate reductase (EC 1.17.4.1). Genes: AS156_35905 (A0A125Q9R5), AS156_35910 (A0A125Q9R7), FBZ93_116162 (A0A560L1T0), FBZ93_116163 (A0A560L4S1)
  a 2'-deoxyribonucleoside 5'-diphosphate + [thioredoxin]-disulfide + H2O = a ribonucleoside 5'-diphosphate + [thioredoxin]-dithiol [RHEA:23252]
